# Muscular Gi Protein Cascade (SMP0126975, PW128592)

Organism: Bos taurus
Category: Metabolite Pathway / Physiological
Propagated by homology from PW128589

## Summary
G proteins, also known as guanine nucleotide-binding proteins, are a family of proteins that act as molecular switches inside cells, and are involved in transmitting signals from a variety of stimuli outside a cell to its interior. Their activity is regulated by factors that control their ability to bind to and hydrolyze guanosine triphosphate (GTP) to guanosine diphosphate (GDP). When they are bound to GTP, they are 'on', and, when they are bound to GDP, they are 'off'. G proteins belong to the larger group of enzymes called GTPases. Heterotrimeric G proteins located within the cell are activated by G protein-coupled receptors (GPCRs) that span the cell membrane. Signaling molecules bind to a domain of the GPCR located outside the cell, and an intracellular GPCR domain then in turn activates a particular G protein. Some active-state GPCRs have also been shown to be "pre-coupled" with G proteins, whereas in other cases a collision coupling mechanism is thought to occur. The G protein triggers a cascade of further signaling events that finally results in a change in cell function. G protein-coupled receptors and G proteins working together transmit signals from many hormones, neurotransmitters, and other signaling factors. G proteins regulate metabolic enzymes, ion channels, transporter proteins, and other parts of the cell machinery, controlling transcription, motility, contractility, and secretion, which in turn regulate diverse systemic functions such as embryonic development, learning and memory, and homeostasis. Receptor-activated G proteins are bound to the inner surface of the cell membrane. They consist of the Gα and the tightly associated Gβγ subunits. There are four main families of Gα subunits: Gαs (G stimulatory), Gαi (G inhibitory), Gαq/11, and Gα12/13. They behave differently in the recognition of the effector molecule, but share a similar mechanism of activation. When a ligand activates the G protein-coupled receptor, it induces a conformational change in the receptor that allows the receptor to function as a guanine nucleotide exchange factor (GEF) that exchanges GDP for GTP. The GTP (or GDP) is bound to the Gα subunit in the traditional view of heterotrimeric GPCR activation. This exchange triggers the dissociation of the Gα subunit (which is bound to GTP) from the Gβγ dimer and the receptor as a whole. Both Gα-GTP and Gβγ can then activate different signaling cascades (or second messenger pathways) and effector proteins, while the receptor is able to activate the next G protein. Gi protein alpha subunit is a family of heterotrimeric G protein alpha subunits. This family is also commonly called the Gi/o (Gi /Go ) family or Gi/o/z/t family to include closely related family members. G alpha subunits may be referred to as Gi alpha, Gαi, or Giα. Gi proteins primarily inhibit the cAMP dependent pathway by inhibiting adenylyl cyclase activity, decreasing the production of cAMP from ATP, which, in turn, results in decreased activity of cAMP-dependent protein kinase. Therefore, the ultimate effect of Gi is the inhibition of the cAMP-dependent protein kinase. The Gβγ liberated by activation of Gi and Go proteins is particularly able to activate downstream signaling to effectors such as G protein-coupled inwardly-rectifying potassium channels (GIRKs). Gi and Go proteins are substrates for pertussis toxin, produced by Bordetella pertussis, the infectious agent in whooping cough. Pertussis toxin is an ADP-ribosylase enzyme that adds an ADP-ribose moiety to a particular cysteine residue in Giα and Goα proteins, preventing their coupling to and activation by GPCRs, thus turning off Gi and Go cell signaling pathways. Activation of Gi proteins in vascular smooth muscle cells often results in vasoconstriction. This is because reduced cAMP levels and decreased PKA activity lead to increased intracellular calcium concentrations, promoting smooth muscle contraction. In summary, while Gi signaling plays a role in both smooth and cardiac muscle tissues, its specific effects and functions differ due to the distinct roles and regulatory mechanisms of these muscles. In smooth muscle, Gi signaling often leads to vasoconstriction, while in cardiac muscle, it primarily regulates heart rate through the inhibition of If channels in the SA node, resulting in a negative chronotropic effect.

## Proteins
Guanine nucleotide-binding protein G(i) subunit alpha-1 (GNAI1, Q2KJC0); Inositol 1,4,5-trisphosphate receptor type 1 (ITPR1, Q7M2U0); Calmodulin (CALM, Q2KJE6); Guanine nucleotide-binding protein G(I)/G(S)/G(T) subunit beta-1 (GNB1, Q3MHF1); Guanine nucleotide-binding protein G(I)/G(S)/G(O) subunit gamma-12 (GNG12, A5PJE1); Phospholipase

## Genes in the diagram
PRKAR1A, PRKAR2A, PRKCA

## Compounds and other labels in the diagram
Adenylyl cyclase; Calcium; diacylglycerol; G protein-coupled receptor; Guanosine diphosphate; Guanosine triphosphate; Guanosine triphosphate adenosine; Inositol 1,4,5-trisphosphate; Phosphatidylinositol 4,5-bisphosphate; Protein; Triphosphate; Troponin

## References
PMID 35626696, PMID 12040175, PMID 27515397, PMID 20348012, PMID 31043612, PMID 3135154, PMID 1420367, PMID 6262777, PMID 6311252